Organism: Halothece sp. PCC 7418, genome GCF_000317635.1 (Cyanobacteriota); 11 of 18 orthologous groups of one pathway present.

- GlpA, Glycerol-3-phosphate dehydrogenase (COG0578; EC 1.1.5.3): PCC7418_RS10245 (WP_015226107.1, 562 aa)
- GpsA, Glycerol-3-phosphate dehydrogenase (COG0240; EC 1.1.1.94): PCC7418_RS01620 (WP_015224430.1, 329 aa)
- GldA, Glycerol dehydrogenase (COG0371; EC 1.1.1.6): PCC7418_RS15660 (WP_015227162.1, 382 aa)
- LldD, Isopentenyl-diphosphate delta-isomerase (COG1304; EC 5.3.3.2): PCC7418_RS08100 (WP_015225686.1, 389 aa)
- Dxr, 1-deoxy-D-xylulose 5-phosphate reductoisomerase (COG0743; EC 1.1.1.267): PCC7418_RS12750 (WP_015226600.1, 393 aa)
- IspA, Geranylgeranyl pyrophosphate synthase (COG0142; EC 2.5.1.10): PCC7418_RS04940 (WP_015225072.1, 324 aa), PCC7418_RS12815 (WP_015226614.1, 307 aa)
- IspD, 2-C-methyl-D-erythritol 4-phosphate cytidylyltransferase (COG1211; EC 2.7.7.60): PCC7418_RS10375 (WP_015226132.1, 230 aa)
- IspE, 4-diphosphocytidyl-2-C-methyl-D-erythritol 2-phosphate synthase (COG1947; EC 2.7.1.148): PCC7418_RS18545 (WP_015227720.1, 314 aa)
- IspF, 2-C-methyl-D-erythritol 2,4-cyclodiphosphate synthase (COG0245; EC 4.6.1.12): PCC7418_RS17725 (WP_041596323.1, 160 aa)
- IspG, 4-hydroxy-3-methylbut-2-enyl diphosphate synthase IspG/GcpE (COG0821; EC 1.17.7.1;EC 1.17.7.3): PCC7418_RS09870 (WP_015226030.1, 403 aa)
- IspH, 4-Hydroxy-3-methylbut-2-enyl diphosphate reductase IspH (COG0761; EC 1.17.7.4): PCC7418_RS09520 (WP_171814900.1, 402 aa)
Not found in this genome: DAK1 (COG2376), PksG (COG3425), HMG1 (COG1257), ERG12 (COG1577), ERG8 (COG3890), MVD1 (COG3407), Idi (COG1443)

Pathway or system: Isoprenoid biosynthesis.
